Limosilactobacillus fermentum DM075
===================================

Carbohydrate-active enzymes of this genome, by CAZy family (locus or protein name [GenBank protein]).
Taxonomy ID: 1613
Lineage: cellular organisms; Bacteria; Bacillati; Bacillota; Bacilli; Lactobacillales; Lactobacillaceae; Limosilactobacillus
Glycoside Hydrolases (GH) in 16 proteins; GlycosylTransferases (GT) in 26 proteins; Carbohydrate-Binding Modules (CBM) in 6 proteins

GH2 (1): NHN16_01505 [UTF47831.1]
GH13 (1): NHN16_07220 [UTF46917.1]
GH25 (1): NHN16_03910 [UTF48272.1]
GH32 (1): NHN16_09460 [UTF47298.1]
GH36 (1): NHN16_10715 [UTF47521.1]
GH42 (1): NHN16_01675 [UTF47863.1]
GH65 (1): NHN16_00135 [UTF47603.1]
GH70 (2): NHN16_01400 [UTF48555.1]; NHN16_04220 [UTF48330.1]
GH73 (4): NHN16_03315 [UTF48158.1]; NHN16_09610 [UTF47327.1]; NHN16_08460 [UTF47124.1]; NHN16_08935 [UTF47209.1]
GH73+CBM50+CBM50+CBM50+CBM50+CBM50 (1): NHN16_10870 [UTF47551.1]
GHnc (1): NHN16_03855 [UTF48261.1]
GT2 (9): NHN16_04435 (fragment) [UTF48571.1]; NHN16_08445 [UTF47121.1]; NHN16_00490 [UTF47666.1]; NHN16_00515 [UTF47671.1]; NHN16_00510 [UTF47670.1]; NHN16_08405 [UTF48593.1]; NHN16_00475 [UTF47663.1]; NHN16_00520 (fragment) [UTF47672.1]; NHN16_08415 [UTF47116.1]
GT4 (6): NHN16_00275 (Asp1) [UTF47629.1]; NHN16_08480 [UTF47126.1]; NHN16_08315 [UTF47097.1]; NHN16_08310 [UTF47096.1]; NHN16_00270 [UTF47628.1]; NHN16_00485 [UTF47665.1]
GT28 (1): NHN16_08075 (MurG) [UTF47073.1]
GT32 (1): NHN16_00505 [UTF47669.1]
GT51 (2): NHN16_04345 [UTF48354.1]; NHN16_03390 [UTF48172.1]
GT111 (2): NHN16_08515 [UTF47133.1]; NHN16_08525 [UTF47135.1]
GT113 (1): NHN16_08505 [UTF47131.1]
GT119 (2): NHN16_02640 [UTF48040.1]; NHN16_07930 [UTF47045.1]
GT125 (1): NHN16_08510 [UTF47132.1]
GTnc (1): NHN16_08495 [UTF47129.1]
CBM34+GH13 (1): NHN16_07550 [UTF46978.1]
CBM50 (4): NHN16_02335 [UTF47985.1]; NHN16_03185 [UTF48132.1]; NHN16_02755 [UTF48062.1]; NHN16_03010 [UTF48111.1]